Organism: Novosphingobium barchaimii LL02. Proteins placed by automatic annotation (unreviewed entries).

Sub-pathway: (S)-malate from isocitrate
Step 2 of 2: malate synthase (EC 2.3.3.9). Genes: glcB (V474_01380, A0A0J7YAJ4)
  glyoxylate + acetyl-CoA + H2O = (S)-malate + CoA + H(+) [RHEA:18181]

Pathway: glyoxylate cycle (carbohydrate metabolism) in Novosphingobium barchaimii LL02.
